L-alanine degradation via dehydrogenase pathway in Rathayibacter tanaceti

Class: Amino-acid degradation. Proteins placed by automatic annotation (unreviewed entries).

Sub-pathway: NH(3) and pyruvate from L-alanine
Step 1 of 1: alanine dehydrogenase (EC 1.4.1.1). Genes: ald (ACH61_02406, A0A166HF01)
  L-alanine + NAD(+) + H2O = pyruvate + NH4(+) + NADH + H(+) [RHEA:18405]
